EMBL GEMs Legionella anisa FDAARGOS 200: Butanoate metabolism
Organism: Legionella anisa FDAARGOS 200
5 reactions and 7 genes.
The model file names no subsystems; reactions are grouped by the subsystem or pathway that their identifiers have in BiGG, VMH, KEGG or MetaCyc, so a group may be only a fragment of its pathway.

1. Acetoin dehydrogenase (ACTD), EC 1.1.1.303
   NAD+ + R Acetoin → H+ + NADH + Diacetyl  (cytosol)
   Genes: DLD14_RS05645 [WP_019234815_1]

2. Acetoin dehydrogenase (ACTDa)
   NADP+ + R Acetoin → H+ + NADPH + Diacetyl  (cytosol)
   Genes: DLD14_RS05645 [WP_019234815_1]

3. Butyrate kinase (BUTKr), EC 2.7.2.7
   ATP + Butyrate (n-C4:0) → ADP + Butanoyl phosphate  (cytosol)

4. Phosphate butyryltransferase (PBUTT), EC 2.3.1.19
   Butanoyl-CoA + Phosphate ⇌ CoA + Butanoyl phosphate  (cytosol)
   Genes: DLD14_RS10685 [WP_019232369_1] or DLD14_RS00070 [WP_019235666_1] or WP_058388690.1

5. HCO3 equilibration reaction (HCO3E), EC 4.2.1.1
   CO2 + H2O ⇌ H+ + Bicarbonate  (cytosol)
   Genes: DLD14_RS16310 [WP_019233605_1] or DLD14_RS07375 [WP_019233786_1] or DLD14_RS13885 [WP_019234998_1] (can also be spontaneous)

Genes: DLD14_RS05645, DLD14_RS16310, DLD14_RS07375, DLD14_RS13885, DLD14_RS10685, DLD14_RS00070, WP_058388690.1